MapMan bin: Cell division > mitochondrion/peroxisome binary fission > mitochondrion fission
Species: Glycine max
Database: MapMan bin assignment (MapMan store resource 533)
Identifier: 13.6.5
Parent bin: Cell division > mitochondrion/peroxisome binary fission
Child terms with annotated genes: Cell division > mitochondrion/peroxisome binary fission > mitochondrion fission > mitochondrial fission factor (NETWORK/ELM1) (7); Cell division > mitochondrion/peroxisome binary fission > mitochondrion fission > regulatory protein (FRIENDLY) (5)

Cell division > mitochondrion/peroxisome binary fission > mitochondrion fission > mitochondrial fission factor (NETWORK/ELM1) (7):
glyma.04g115600 LOC100784429 LOC100813086 LOC100777791 LOC100801126 glyma.19g196200 LOC100778122

Cell division > mitochondrion/peroxisome binary fission > mitochondrion fission > regulatory protein (FRIENDLY) (5):
- glyma.03g039900
- glyma.06g207700
- glyma.20g040200
- LOC100785880 (clustered mitochondria protein)
- LOC100816894 (clustered mitochondria protein)
